Carbohydrate-active enzymes of one genome, by CAZy family (locus or protein name [GenBank protein]).
Glycoside Hydrolases (GH) in 124 proteins; GlycosylTransferases (GT) in 89 proteins; Polysaccharide Lyases (PL) in 7 proteins; Carbohydrate Esterases (CE) in 11 proteins; Auxiliary Activitys (AA) in 20 proteins; Carbohydrate-Binding Modules (CBM) in 26 proteins

GH1 (2): V865_002471 [WWD04402.1]; V865_001410 (fragment) [WWD03358.1]
GH2 (3): V865_003427 [WWD05354.1]; V865_002469 [WWD04400.1]; V865_007566 [WWD09442.1]
GH3 (5): V865_000505 [WWD02465.1]; V865_007590 [WWD09466.1]; V865_006814 [WWD08701.1]; V865_002490 [WWD04421.1]; V865_000317 (fragment) [WWD02278.1]
GH5 (14): V865_005423 [WWD07325.1]; V865_001863 [WWD03807.1]; V865_005118 [WWD07021.1]; V865_004668 [WWD06575.1]; V865_004519 [WWD06429.1]; V865_005991 [WWD07884.1]; V865_001086 [WWD03042.1]; V865_003869 [WWD05786.1]; V865_007770 [WWD09642.1]; V865_001824 [WWD03768.1]; V865_006906 [WWD08793.1]; V865_008279 [WWD10145.1]; V865_005883 [WWD07779.1]; V865_001388 [WWD03336.1]
GH9 (1): V865_003713 [WWD05632.1]
GH13 (8): V865_004156 [WWD06071.1]; V865_006873 (fragment) [WWD08760.1]; V865_003442 [WWD05369.1]; V865_001928 [WWD03872.1]; V865_007265 [WWD09143.1]; V865_000621 [WWD02581.1]; V865_004230 [WWD06145.1]; V865_000849 [WWD02807.1]
GH13+GH133 (1): V865_005452 [WWD07354.1]
GH13+GT5 (1): V865_001967 [WWD03909.1]
GH15 (2): V865_002569 [WWD04499.1]; V865_001333 [WWD03282.1]
GH16 (13): V865_005001 [WWD06904.1]; V865_006815 [WWD08702.1]; V865_007260 [WWD09138.1]; V865_007275 [WWD09153.1]; V865_003128 [WWD05057.1]; V865_005478 [WWD07380.1]; V865_000809 [WWD02767.1]; V865_004147 [WWD06062.1]; V865_007446 [WWD09323.1]; V865_001298 [WWD03247.1]; V865_006886 [WWD08773.1]; V865_002708 [WWD04637.1]; V865_005895 [WWD07791.1]
GH17 (1): V865_003276 [WWD05203.1]
GH18 (7): V865_000268 [WWD02230.1]; V865_001771 [WWD03715.1]; V865_000270 (fragment) [WWD02232.1]; V865_007088 [WWD08973.1]; V865_002386 [WWD04317.1]; V865_000261 [WWD02223.1]; V865_000273 (fragment) [WWD02235.1]
GH23 (1): V865_005506 [WWD07408.1]
GH28 (4): V865_002770 [WWD04699.1]; V865_003581 [WWD05504.1]; V865_007686 [WWD09559.1]; V865_008577 [WWD10441.1]
GH31 (3): V865_007968 [WWD09840.1]; V865_003846 [WWD05763.1]; V865_006871 [WWD08758.1]
GH32 (1): V865_007416 [WWD09293.1]
GH35 (1): V865_002428 [WWD04359.1]
GH36 (1): V865_007044 [WWD08930.1]
GH37 (2): V865_008203 [WWD10070.1]; V865_000240 [WWD02202.1]
GH38 (3): V865_006602 [WWD08490.1]; V865_003215 [WWD05142.1]; V865_008267 [WWD10133.1]
GH43 (1): V865_005689 [WWD07588.1]
GH47 (3): V865_004103 [WWD06018.1]; V865_007889 [WWD09761.1]; V865_000488 [WWD02449.1]
GH51 (1): V865_007842 [WWD09714.1]
GH71 (5): V865_004860 [WWD06765.1]; V865_002987 [WWD04916.1]; V865_003117 [WWD05046.1]; V865_007461 [WWD09338.1]; V865_000327 [WWD02288.1]
GH72+CBM43 (1): V865_004629 [WWD06537.1]
GH78 (3): V865_000038 [WWD02000.1]; V865_006354 [WWD08243.1]; V865_007922 [WWD09794.1]
GH79 (2): V865_007802 [WWD09674.1]; V865_002675 [WWD04604.1]
GH88 (1): V865_007050 [WWD08935.1]
GH92 (1): V865_001268 [WWD03217.1]
GH105 (4): V865_006836 [WWD08723.1]; V865_002682 [WWD04611.1]; V865_002438 [WWD04369.1]; V865_007941 [WWD09813.1]
GH106 (1): V865_007942 [WWD09814.1]
GH114 (1): V865_006374 [WWD08263.1]
GH115 (2): V865_005780 [WWD07679.1]; V865_002528 [WWD04459.1]
GH127 (2): V865_005101 [WWD07004.1]; V865_002429 [WWD04360.1]
GH128 (8): V865_002449 [WWD04380.1]; V865_001802 [WWD03746.1]; V865_008161 [WWD10028.1]; V865_001787 [WWD03731.1]; V865_007201 [WWD09081.1]; V865_007200 [WWD09080.1]; V865_000939 [WWD02897.1]; V865_000643 (fragment) [WWD02603.1]
GH140 (1): V865_008638 [WWD10502.1]
GH152 (1): V865_001397 [WWD03345.1]
GH154 (2): V865_007052 [WWD08937.1]; V865_007689 [WWD09562.1]
GHnc (6): V865_001751 [WWD03695.1]; V865_002021 [WWD03962.1]; V865_000487 [WWD02448.1]; V865_001804 [WWD03748.1]; V865_004565 [WWD06475.1]; V865_004577 [WWD06487.1]
GT1 (12): V865_008139 [WWD10006.1]; V865_001939 [WWD03883.1]; V865_005612 [WWD07511.1]; V865_006597 [WWD08485.1]; V865_000040 [WWD02002.1]; V865_007399 [WWD09276.1]; V865_001106 (fragment) [WWD03061.1]; V865_001916 [WWD03860.1]; V865_001494 [WWD03442.1]; V865_000365 [WWD02326.1]; V865_007909 [WWD09781.1]; V865_000106 (fragment) [WWD02068.1]
GT2 (9): V865_001934 (fragment) [WWD03878.1]; V865_004488 [WWD06398.1]; V865_003183 (fragment) [WWD05111.1]; V865_006841 [WWD08728.1]; V865_000284 [WWD02246.1]; V865_008301 [WWD10167.1]; V865_006103 [WWD07993.1]; V865_003434 [WWD05361.1]; V865_000659 [WWD02619.1]
GT3 (1): V865_005832 [WWD07730.1]
GT4 (5): V865_005813 [WWD07711.1]; V865_001935 [WWD03879.1]; V865_002778 [WWD04707.1]; V865_007826 [WWD09698.1]; V865_005881 [WWD07777.1]
GT8 (4): V865_003715 [WWD05634.1]; V865_008389 [WWD10255.1]; V865_007330 [WWD09208.1]; V865_004251 [WWD06166.1]
GT15 (1): V865_008218 [WWD10085.1]
GT17 (1): V865_000277 [WWD02239.1]
GT20 (2): V865_004252 [WWD06167.1]; V865_008294 [WWD10160.1]
GT21 (1): V865_006720 [WWD08607.1]
GT22 (4): V865_007532 [WWD09409.1]; V865_003613 [WWD05534.1]; V865_005013 [WWD06916.1]; V865_004081 [WWD05996.1]
GT24 (1): V865_008435 (fragment) [WWD10300.1]
GT31 (3): V865_002785 [WWD04714.1]; V865_006184 [WWD08074.1]; V865_007039 [WWD08925.1]
GT32 (6): V865_006503 [WWD08391.1]; V865_005039 [WWD06942.1]; V865_003657 [WWD05576.1]; V865_001823 [WWD03767.1]; V865_003025 [WWD04954.1]; V865_000969 [WWD02926.1]
GT33 (1): V865_000425 [WWD02386.1]
GT35 (1): V865_004714 [WWD06621.1]
GT39 (3): V865_006027 [WWD07920.1]; V865_002712 [WWD04641.1]; V865_005604 [WWD07503.1]
GT47 (1): V865_000188 [WWD02150.1]
GT48 (1): V865_004657 [WWD06564.1]
GT49 (3): V865_006363 [WWD08252.1]; V865_006804 [WWD08691.1]; V865_006342 [WWD08231.1]
GT50 (1): V865_008160 [WWD10027.1]
GT58 (1): V865_001418 [WWD03366.1]
GT66 (1): V865_002013 [WWD03955.1]
GT69 (4): V865_005262 [WWD07165.1]; V865_005379 [WWD07282.1]; V865_007253 (fragment) [WWD09131.1]; V865_002260 [WWD04193.1]
GT71 (2): V865_005935 [WWD07829.1]; V865_008632 [WWD10496.1]
GT76 (1): V865_007472 [WWD09349.1]
GT90 (8): V865_002958 [WWD04887.1]; V865_001287 [WWD03236.1]; V865_007527 [WWD09404.1]; V865_003078 [WWD05007.1]; V865_008298 [WWD10164.1]; V865_003947 [WWD05863.1]; V865_006665 [WWD08553.1]; V865_002685 [WWD04614.1]
GT139 (2): V865_000857 [WWD02815.1]; V865_000630 [WWD02590.1]
GTnc (8): V865_001743 [WWD03687.1]; V865_000190 (fragment) [WWD02152.1]; V865_001826 (fragment) [WWD03770.1]; V865_006058 [WWD07950.1]; V865_003800 [WWD05719.1]; V865_003742 [WWD05661.1]; V865_008374 (fragment) [WWD10240.1]; V865_006057 [WWD07949.1]
PL14 (4): V865_002283 [WWD04216.1]; V865_007870 (fragment) [WWD09742.1]; V865_001393 [WWD03341.1]; V865_000267 [WWD02229.1]
PL22 (1): V865_004672 [WWD06579.1]
PL35 (1): V865_007542 [WWD09418.1]
PL38 (1): V865_002216 (fragment) [WWD04150.1]
CE4 (9): V865_003254 [WWD05181.1]; V865_004847 [WWD06752.1]; V865_003003 [WWD04932.1]; V865_008287 [WWD10153.1]; V865_004848 [WWD06753.1]; V865_004691 [WWD06598.1]; V865_004880 [WWD06785.1]; V865_001209 [WWD03162.1]; V865_000039 [WWD02001.1]
CE9 (1): V865_007518 [WWD09395.1]
CEnc (1): V865_006606 [WWD08494.1]
AA1 (4): V865_000129 [WWD02091.1]; V865_005451 [WWD07353.1]; V865_000150 [WWD02112.1]; V865_005808 [WWD07706.1]
AA2 (2): V865_000555 [WWD02515.1]; V865_002996 [WWD04925.1]
AA3 (3): V865_007853 [WWD09725.1]; V865_006955 [WWD08841.1]; V865_005252 [WWD07155.1]
AA5 (3): V865_004343 [WWD06256.1]; V865_004826 [WWD06731.1]; V865_000437 [WWD02398.1]
AA6 (2): V865_008024 [WWD09895.1]; V865_008023 [WWD09894.1]
AA9 (1): V865_001452 [WWD03400.1]
AA11 (1): V865_000262 [WWD02224.1]
AA14 (4): V865_008112 [WWD09980.1]; V865_000992 [WWD02949.1]; V865_006662 [WWD08550.1]; V865_002082 [WWD04019.1]
CBM13 (7): V865_005136 [WWD07039.1]; V865_004535 [WWD06445.1]; V865_005443 [WWD07345.1]; V865_001338 [WWD03287.1]; V865_005446 [WWD07348.1]; V865_004104 [WWD06019.1]; V865_005445 [WWD07347.1]
CBM13+CBMnc (1): V865_008450 [WWD10315.1]
CBM13+GH5 (1): V865_006599 [WWD08487.1]
CBM18+GH16 (1): V865_004467 [WWD06377.1]
CBM21 (2): V865_002225 [WWD04159.1]; V865_007249 [WWD09127.1]
CBM48 (2): V865_003568 [WWD05491.1]; V865_006236 [WWD08125.1]
CBM48+GH13 (1): V865_001186 [WWD03139.1]
CBM50 (1): V865_001782 [WWD03726.1]
CBM50+CBM50 (1): V865_006949 [WWD08835.1]
CBMnc (4): V865_004534 [WWD06444.1]; V865_001329 [WWD03278.1]; V865_005444 [WWD07346.1]; V865_001202 [WWD03155.1]
CBMnc+CBMnc (3): V865_005442 [WWD07344.1]; V865_008441 [WWD10306.1]; V865_004533 [WWD06443.1]

The entry described above is Kwoniella europaea PYCC6329.